N(7)-methylguanine-tRNA biosynthesis in Ramlibacter lithotrophicus

Class: tRNA modification. Proteins placed by automatic annotation (unreviewed entries).

Member: tRNA (guanine(46)-N(7))-methyltransferase (EC 2.1.1.33). Genes: trmB (RAMLITH_08610, A0A7X6DEV5)
  guanosine(46) in tRNA + S-adenosyl-L-methionine = N(7)-methylguanosine(46) in tRNA + S-adenosyl-L-homocysteine [RHEA:42708]
